Organism: Paenalicyclobacillus ferrooxydans. Proteins placed by automatic annotation (unreviewed entries).

Sub-pathway: S-adenosylmethioninamine from S-adenosyl-L-methionine
Step 1 of 1: adenosylmethionine decarboxylase (EC 4.1.1.50). Genes: speH (AN477_04585, A0A0N8PPP5)
  S-adenosyl-L-methionine + H(+) = S-adenosyl 3-(methylsulfanyl)propylamine + CO2 [RHEA:15981]

Pathway: S-adenosylmethioninamine biosynthesis (amine and polyamine biosynthesis) in Paenalicyclobacillus ferrooxydans.
